Streptococcus pneumoniae INV104

Carbohydrate-active enzymes of this genome, by CAZy family (locus or protein name [GenBank protein]).
Taxonomy ID: 869269
Lineage: cellular organisms; Bacteria; Bacillati; Bacillota; Bacilli; Lactobacillales; Streptococcaceae; Streptococcus; Streptococcus pneumoniae
Glycoside Hydrolases (GH) in 42 proteins; GlycosylTransferases (GT) in 26 proteins; Polysaccharide Lyases (PL) in 2 proteins; Carbohydrate Esterases (CE) in 3 proteins; Carbohydrate-Binding Modules (CBM) in 13 proteins

GH1 (7): INV104_17400 [CBW37421.1]; INV104_04030 [CBW36087.1]; INV104_02240 [CBW35908.1]; INV104_10210 (Lacg2) [CBW36702.1]; INV104_04810 [CBW36165.1]; INV104_02540 [CBW35938.1]; INV104_06110 (fragment) [CBW36294.1]
GH2+CBM71+CBM71 (1): INV104_05400 (BgaA) [CBW36223.1]
GH13 (4): INV104_16200 (TreA) [CBW37301.1]; INV104_16330 [CBW37314.1]; INV104_02940 (DexB) [CBW35978.1]; INV104_11770 [CBW36858.1]
GH16 (1): INV104_15510 [CBW37232.1]
GH20 (1): INV104_18480 (GcnA) [CBW37529.1]
GH20+GH20 (1): INV104_00480 (StrH) [CBW35732.1]
GH23 (1): INV104_08890 [CBW36572.1]
GH25 (2): INV104_13450 [CBW37026.1]; INV104_08480 [CBW36531.1]
GH29 (1): INV104_18530 [CBW37534.1]
GH31 (1): INV104_02590 [CBW35943.1]
GH32 (2): INV104_14690 (ScrB) [CBW37150.1]; INV104_15330 [CBW37214.1]
GH35 (1): INV104_00500 [CBW35734.1]
GH36 (1): INV104_16370 (AgA) [CBW37318.1]
GH38 (1): INV104_18500 [CBW37531.1]
GH73 (1): INV104_08260 (LytB) [CBW36509.1]
GH77 (1): INV104_18170 (MalQ) [CBW37498.1]
GH85+CBM32 (1): INV104_04240 [CBW36108.1]
GH88 (1): INV104_02680 (UgL) [CBW35952.1]
GH92 (1): INV104_18520 [CBW37533.1]
GH95 (2): INV104_14070 [CBW37088.1]; INV104_18640 [CBW37545.1]
GH98+CBM47+CBM47+CBM47 (1): INV104_18630 [CBW37544.1]
GH101+CBM32 (1): INV104_03160 [CBW36000.1]
GH125 (1): INV104_18510 [CBW37532.1]
GH185 (1): INV104_04020 [CBW36086.1]
GT2 (4): INV104_11610 [CBW36842.1]; INV104_00810 [CBW35765.1]; INV104_13740 [CBW37055.1]; INV104_15130 [CBW37194.1]
GT4 (6): INV104_03040 (WchD) [CBW35988.1]; INV104_09300 [CBW36613.1]; INV104_15020 [CBW37183.1]; INV104_11620 [CBW36843.1]; INV104_09290 [CBW36612.1]; INV104_03020 (WchB) [CBW35986.1]
GT5 (1): INV104_09730 (GlgA) [CBW36656.1]
GT8 (4): INV104_15010 [CBW37182.1]; INV104_15100 [CBW37191.1]; INV104_15090 [CBW37190.1]; INV104_15140 (fragment) [CBW37195.1]
GT8+GT101 (1): INV104_15110 [CBW37192.1]
GT28 (1): INV104_05770 (MurG) [CBW36260.1]
GT35 (1): INV104_18160 (GlgP) [CBW37497.1]
GT51 (3): INV104_18100 (Pbp1B) [CBW37491.1]; INV104_17300 (Pbp2A) [CBW37411.1]; INV104_03170 (Pbp1A) [CBW36001.1]
GT113 (1): INV104_15120 [CBW37193.1]
GT119 (2): INV104_09210 (FtsW) [CBW36604.1]; INV104_06730 [CBW36356.1]
GT121 (1): INV104_16320 [CBW37313.1]
PL8 (1): INV104_02610 [CBW35945.1]
PL12 (1): INV104_02730 [CBW35957.1]
CE4 (1): INV104_12600 [CBW36941.1]
CE7 (1): INV104_14440 [CBW37125.1]
CE9 (1): INV104_17720 [CBW37453.1]
CBM40+GH33 (1): INV104_14420 (NanA) [CBW37123.1]
CBM40+GH33+GH33 (2): INV104_14370 (NanB) [CBW37118.1]; INV104_07470 [CBW36430.1]
CBM41+CBM41+CBM48+GH13 (1): INV104_02270 [CBW35911.1]
CBM41+CBM48+GH13 (1): INV104_09680 [CBW36651.1]
CBM48+GH13 (1): INV104_09700 (GlgB) [CBW36653.1]
CBM50 (1): INV104_00860 [CBW35770.1]